RNA biosynthesis > transcriptional regulation > transcription factor (ELF3)
Oryza sativa Kitaake, MapMan bin assignment (PLAZA 5.0)

Identifier: 15.5.27
Parent bin: RNA biosynthesis > transcriptional regulation

Genes assigned to this bin (2):
- OsKitaake01g212151
- OsKitaake06g029400
